Pentose phosphate pathway in Anaeroplasma bactoclasticum ATCC 27112
Subsystem of AGORA2 Anaeroplasma bactoclasticum ATCC 27112, a genome-scale metabolic model of Anaeroplasma bactoclasticum ATCC 27112, version 2.01. It holds 12 reactions and 11 genes.

1. Phosphopentomutase (PPM), EC 5.4.2.-, 5.4.2.2, 5.4.2.7
   alpha-D-Ribose 1-phosphate <-> alpha-D-Ribose 5-phosphate  (cytosol)
   Genes: Anaeroplasma_bactoclasticum_ATCC_27112__.RAST.CDS.1009

2. Phosphoribosylpyrophosphate Synthetase (PRPPS), EC 2.7.6.1
   ATP + alpha-D-Ribose 5-phosphate <-> AMP + H+ + 5-Phospho-alpha-D-ribose 1-diphosphate  (cytosol)
   Genes: Anaeroplasma_bactoclasticum_ATCC_27112__.RAST.CDS.393 or Anaeroplasma_bactoclasticum_ATCC_27112__.RAST.CDS.468

3. Ribose-5-Phosphate Isomerase (RPI), EC 5.3.1.6
   alpha-D-Ribose 5-phosphate <-> D-ribulose 5-phosphate(2-)  (cytosol)
   Genes: Anaeroplasma_bactoclasticum_ATCC_27112__.RAST.CDS.783

4. Ribulose 5-Phosphate 3-Epimerase (RPE), EC 5.1.3.1
   D-ribulose 5-phosphate(2-) <-> D-xylulose 5-phosphate(2-)  (cytosol)
   Genes: Anaeroplasma_bactoclasticum_ATCC_27112__.RAST.CDS.1296

5. Transketolase (TKT1), EC 2.2.1.1
   alpha-D-Ribose 5-phosphate + D-xylulose 5-phosphate(2-) <-> Glyceraldehyde 3-phosphate + Sedoheptulose 7-phosphate  (cytosol)
   Genes: Anaeroplasma_bactoclasticum_ATCC_27112__.RAST.CDS.1308

6. 2-Deoxy-D-ribose-5-phosphate acetaldehyde-lyase (DRPAr), EC 4.1.2.4
   2-deoxy-D-ribose 5-phosphate(2-) <-> Acetaldehyde + Glyceraldehyde 3-phosphate  (cytosol)
   Genes: Anaeroplasma_bactoclasticum_ATCC_27112__.RAST.CDS.973

7. Transketolase (TKT2), EC 2.2.1.1
   D-Erythrose 4-phosphate + D-xylulose 5-phosphate(2-) <-> D-Fructose 6-phosphate + Glyceraldehyde 3-phosphate  (cytosol)
   Genes: Anaeroplasma_bactoclasticum_ATCC_27112__.RAST.CDS.1308

8. ATPSedoheptulose 7-phosphate 1-phosphotransferase (PFK_3), EC 2.7.1.11
   ATP + Sedoheptulose 7-phosphate -> ADP + H+ + Sedoheptulose 1,7-bisphosphate  (cytosol)
   Genes: Anaeroplasma_bactoclasticum_ATCC_27112__.RAST.CDS.1324 or Anaeroplasma_bactoclasticum_ATCC_27112__.RAST.CDS.1323

9. Sedoheptulose 1,7-bisphosphate D-glyceraldehyde-3-phosphate-lyase (FBA3), EC 4.1.2.13
   Sedoheptulose 1,7-bisphosphate <-> Dihydroxyacetone phosphate + D-Erythrose 4-phosphate  (cytosol)
   Genes: Anaeroplasma_bactoclasticum_ATCC_27112__.RAST.CDS.1682 or Anaeroplasma_bactoclasticum_ATCC_27112__.RAST.CDS.1678

10. Ribokinase (RBK), EC 2.7.1.15
   ATP + D-ribose -> ADP + H+ + alpha-D-Ribose 5-phosphate  (cytosol)

11. L-ribulokinase (L-ribulose) (RBK_L1), EC 2.7.1.16
   ATP + L-Ribulose -> ADP + H+ + L-Ribulose 5-phosphate  (cytosol)

12. 2-Deoxy-D-Ribose 1-Phosphate 1, 5-Phosphomutase Ec:5.4.2.7 (r0570)
   2-Deoxy-D-ribose 1-phosphate <-> 2-deoxy-D-ribose 5-phosphate(2-)  (cytosol)
   Genes: Anaeroplasma_bactoclasticum_ATCC_27112__.RAST.CDS.1009